Chorismate biosynthesis in Rhodnius prolixus

Class: Metabolic intermediate biosynthesis. Proteins placed by automatic annotation (unreviewed entries).

Other members. Genes: RPRC012146 (T1I774)
